Organism: Bacillus subtilis 168
Source: BsubCyc 2.6
This pathway was predicted computationally in this organism.

Steps:
1. 2 ATP + L-glutamine + hydrogen carbonate + H2O => 2 H+ + L-glutamate + 2 ADP + phosphate + carbamoyl-phosphate (EC 6.3.5.5)
   enzyme: arginine-specific carbamoyl-phosphate synthetase, encoded by carA (BSU11230) + carB (BSU11240)
   enzyme: pyrimidine-specific carbamoyl-phosphate synthetase, encoded by pyrAA (BSU15510) + pyrAB (BSU15520)
2. L-aspartate + carbamoyl-phosphate => H+ + N-carbamoyl-L-aspartate + phosphate (EC 2.1.3.2)
   enzyme: aspartate carbamoyltransferase, encoded by pyrB (BSU15490)
3. H+ + N-carbamoyl-L-aspartate => (S)-dihydroorotate + H2O (EC 3.5.2.3)
   enzyme: dihydroorotase, encoded by pyrC (BSU15500)
4. (S)-dihydroorotate + NAD+ => H+ + orotate + NADH (EC 1.3.1.14)
   enzyme: dihydroorotate dehydrogenase, encoded by pyrK (BSU15530) + pyrD (BSU15540); cofactors: FMN, FAD, [2Fe-2S] iron-sulfur cluster; inhibited by orotate (competitive); evidence: experimental, PMID 10545205
5. 5-phospho-α-D-ribose 1-diphosphate + orotate => orotidine 5'-phosphate + diphosphate (EC 2.4.2.10)
   enzyme: orotate phosphoribosyltransferase, encoded by pyrE (BSU15560)
6. H+ + orotidine 5'-phosphate => CO2 + UMP (EC 4.1.1.23)
   enzyme: orotidine 5'-phosphate decarboxylase, encoded by pyrF (BSU15550)

Genes (10): carA, carB, pyrAA, pyrAB, pyrB, pyrC, pyrK, pyrD, pyrE, pyrF

This is the pathway uridine-5'-phosphate biosynthesis

Identifier: PWY-5686-1
Synonyms: pyrimidine biosynthesis; de novo biosynthesis of uridine-5'-phosphate; de novo biosynthesis of uridine-5'-monophosphate
Pathway class: Pyrimidine Nucleotide De Novo Biosynthesis
Linked pathways: UMP -> pyrimidine ribonucleotides interconversion; carbamoyl-phosphate -> L-arginine Biosynthesis
Evidence: computational
